FoF1-type ATP synthase in Peptoclostridium acidaminophilum DSM 3953

Genome GCF_000597865.1 (Clostridia); 9 of 12 orthologous groups present.

- AtpA, FoF1-type ATP synthase, alpha subunit (COG0056; EC 7.1.2.2): EAL2_RS01895 (WP_025434731.1, 502 aa)
  ATP + H2O + 4 H(+)(in) = ADP + phosphate + 5 H(+)(out)
- AtpD, FoF1-type ATP synthase, beta subunit (COG0055; EC 7.1.2.2): EAL2_RS01905 (WP_025434733.1, 464 aa)
  ATP + H2O + 4 H(+)(in) = ADP + phosphate + 5 H(+)(out)
- AtpG, FoF1-type ATP synthase, gamma subunit (COG0224; EC 7.1.2.2): EAL2_RS01900 (WP_025434732.1, 286 aa)
  ATP + H2O + 4 H(+)(in) = ADP + phosphate + 5 H(+)(out)
- AtpH, FoF1-type ATP synthase, delta subunit (COG0712; EC 7.1.2.2): EAL2_RS01890 (WP_025434730.1, 180 aa)
  ATP + H2O + 4 H(+)(in) = ADP + phosphate + 5 H(+)(out)
- AtpC, FoF1-type ATP synthase, epsilon subunit (COG0355; EC 7.1.2.2): EAL2_RS01910 (WP_025434734.1, 137 aa)
  ATP + H2O + 4 H(+)(in) = ADP + phosphate + 5 H(+)(out)
- AtpB, FoF1-type ATP synthase, membrane subunit a (COG0356; EC 7.1.2.2): EAL2_RS01875 (WP_025434727.1, 228 aa)
  ATP + H2O + 4 H(+)(in) = ADP + phosphate + 5 H(+)(out)
- AtpF, FoF1-type ATP synthase, membrane subunit b or b' (COG0711; EC 7.1.2.2): EAL2_RS01885 (WP_025434729.1, 170 aa)
  ATP + H2O + 4 H(+)(in) = ADP + phosphate + 5 H(+)(out)
- AtpE, FoF1-type ATP synthase, membrane subunit c/Archaeal/vacuolar-type H+-ATPase, subunit K (COG0636; EC 7.1.2.2): EAL2_RS01705 (WP_025434693.1, 141 aa), EAL2_RS01880 (WP_038601595.1, 88 aa)
  ATP + H2O + 4 H(+)(in) = ADP + phosphate + 5 H(+)(out)
- AtpZ, FoF1-type ATP synthase AtpZ/Atp1/AtpQ subunit, putative Ca2+/Mg2+ transporter (COG5336; EC 7.1.2.2): EAL2_RS01865 (WP_025434725.1, 92 aa)
  ATP + H2O + 4 H(+)(in) = ADP + phosphate + 5 H(+)(out)
Not found in this genome: AtpI (COG3312), Atp1 (COG5756), AtpR (COG5757)
